COPRS: predicted functional interactions
Reactome functional interaction network. Organism: Homo sapiens.

COPRS has a predicted functional interaction (classifier score) with CHTOP (0.89), H3-4 (0.89), KDM4D (0.94), SETD3 (0.89).